One subsystem of Oribacterium_sp._NK2B42_[OrispNK2B42_FD]-draft (thh32/MiMiC2), a genome-scale metabolic model of Oribacterium sp. NK2B42: 3 reactions and 2 genes.

1. L-serine ammonia-lyase, EC 4.3.1.19, 4.2.1.16
   L-Serine -> NH3 + Pyruvate  (cytosol)
   Genes: scaffold00033_27344_26172

2. L-threonine ammonia-lyase (2-oxobutanoate-forming), EC 4.3.1.19, 4.2.1.16
   L-Threonine -> NH3 + 2-Oxobutyrate  (cytosol)
   Genes: scaffold00033_27344_26172

3. ATP:branched-chain-fatty-acid 1-phosphotransferase, EC 2.7.2.7, 2.7.2.1, 2.7.2.15, 2.7.2.14
   H+ + ATP + Isobutyrate <-> ADP + 2-Methylpropionyl phosphate  (cytosol)
   Genes: scaffold00007_44187_45380

Genes: scaffold00033_27344_26172, scaffold00007_44187_45380

Subsystem: L-threonine degradation I